Protein lipoylation via endogenous pathway in Halarcobacter anaerophilus

Class: Protein modification. Proteins placed by automatic annotation (unreviewed entries).

Sub-pathway: protein N(6)-(lipoyl)lysine from octanoyl-[acyl-carrier-protein]
Step 2 of 2: lipoyl synthase (EC 2.8.1.8). Genes: lipA (CRV06_13000, A0A4Q0XX12), lipA (CRV06_04740, A0A4Q0Y584)
  [[Fe-S] cluster scaffold protein carrying a second [4Fe-4S](2+) cluster] + N(6)-octanoyl-L-lysyl-[protein] + 2 oxidized [2Fe-2S]-[ferredoxin] + 2 S-adenosyl-L-methionine + 4 H(+) = [[Fe-S] cluster scaffold protein] + N(6)-[(R)-dihydrolipoyl]-L-lysyl-[protein] + 4 Fe(3+) + 2 hydrogen sulfide + 2 5'-deoxyadenosine + 2 L-methionine + 2 reduced [2Fe-2S]-[ferredoxin] [RHEA:16585]
